Amino sugar and nucleotide sugar metabolism - Candidatus Contubernalis alkaliaceticus
KEGG pathway calk00520
Organism: Candidatus Contubernalis alkaliaceticus (Prokaryotes > Bacteria > other Bacillota > Contubernalis)
The steps and any description are KEGG's general ones. This genome's genes are matched to them by orthology.
Class: Metabolism > Glycan biosynthesis and metabolism

[UDP-MurNAc biosynthesis, Fru-6P => UDP-MurNAc (module M00995, complete in this genome)]
1) D-Fructose 6-phosphate => D-Glucosamine 6-phosphate. L-Glutamine + D-Fructose 6-phosphate <=> L-Glutamate + D-Glucosamine 6-phosphate (R00768, EC 2.6.1.16). Catalysed by glutamine---fructose-6-phosphate transaminase (isomerizing): glmS (HUE98_02115).
2) D-Glucosamine 6-phosphate <=> alpha-D-Glucosamine 1-phosphate. alpha-D-Glucosamine 1-phosphate <=> D-Glucosamine 6-phosphate (R02060, EC 5.4.2.10). Catalysed by phosphoglucosamine mutase: HUE98_02110.
3) alpha-D-Glucosamine 1-phosphate => N-Acetyl-alpha-D-glucosamine 1-phosphate. Acetyl-CoA + alpha-D-Glucosamine 1-phosphate <=> CoA + N-Acetyl-alpha-D-glucosamine 1-phosphate (R05332, EC 2.3.1.157). Catalysed by bifunctional UDP-N-acetylglucosamine pyrophosphorylase / glucosamine-1-phosphate N-acetyltransferase: glmU (HUE98_00525).
4) N-Acetyl-alpha-D-glucosamine 1-phosphate => UDP-N-acetyl-alpha-D-glucosamine. UTP + N-Acetyl-alpha-D-glucosamine 1-phosphate <=> Diphosphate + UDP-N-acetyl-alpha-D-glucosamine (R00416, EC 2.7.7.23). Catalysed by bifunctional UDP-N-acetylglucosamine pyrophosphorylase / glucosamine-1-phosphate N-acetyltransferase: glmU.
5) UDP-N-acetyl-alpha-D-glucosamine => UDP-N-acetyl-3-(1-carboxyvinyl)-D-glucosamine. Phosphoenolpyruvate + UDP-N-acetyl-alpha-D-glucosamine <=> UDP-N-acetyl-3-(1-carboxyvinyl)-D-glucosamine + Orthophosphate (R00660, EC 2.5.1.7). Catalysed by UDP-N-acetylglucosamine 1-carboxyvinyltransferase: murA (HUE98_12655), murA (HUE98_17155), HUE98_17410.
6) UDP-N-acetyl-3-(1-carboxyvinyl)-D-glucosamine => UDP-N-acetylmuramate. UDP-N-acetylmuramate + NAD+ <=> UDP-N-acetyl-3-(1-carboxyvinyl)-D-glucosamine + NADH + H+ (R03191, EC 1.3.1.98). Catalysed by UDP-N-acetylmuramate dehydrogenase: murB (HUE98_12660). Alternatively: UDP-N-acetylmuramate + NADP+ <=> UDP-N-acetyl-3-(1-carboxyvinyl)-D-glucosamine + NADPH + H+ (R03192, EC 1.3.1.98). Catalysed by UDP-N-acetylmuramate dehydrogenase: murB.

[GDP-Man biosynthesis, Fru-6P => GDP-Man (module M01000, complete in this genome)]
1) D-Fructose 6-phosphate <=> D-Mannose 6-phosphate. D-Mannose 6-phosphate <=> D-Fructose 6-phosphate (R00772, EC 5.3.1.8). Catalysed by mannose-1-phosphate guanylyltransferase / mannose-6-phosphate isomerase: HUE98_17050.
2) D-Mannose 6-phosphate <=> D-Mannose 1-phosphate (R01818, EC 5.4.2.8). Catalysed by mannose-1-phosphate guanylyltransferase / phosphomannomutase: HUE98_14890, HUE98_15875.
3) D-Mannose 1-phosphate <=> GDP-mannose. GTP + D-Mannose 1-phosphate <=> Diphosphate + GDP-mannose (R00885, EC 2.7.7.13). Catalysed by mannose-1-phosphate guanylyltransferase / mannose-6-phosphate isomerase: HUE98_17050; mannose-1-phosphate guanylyltransferase / phosphomannomutase: HUE98_14890, HUE98_15875.

[UDP-GlcA/GalA biosynthesis, UDP-Glc => UDP-GlcA => UDP-GalA (module M00999, complete in this genome)]
1) UDP-glucose => UDP-glucuronate. UDP-glucose + H2O + 2 NAD+ <=> UDP-glucuronate + 2 NADH + 2 H+ (R00286, EC 1.1.1.22). Catalysed by UDPglucose 6-dehydrogenase: HUE98_16175.
2) UDP-glucuronate <=> UDP-D-galacturonate (R01385, EC 5.1.3.6). Catalysed by UDP-glucuronate 4-epimerase: HUE98_16365.

[UDP-Glc biosynthesis, Glc => UDP-Glc (module M00549, partly present)]
1) alpha-D-Glucose => alpha-D-Glucose 6-phosphate. ATP + alpha-D-Glucose <=> ADP + alpha-D-Glucose 6-phosphate (R01786, EC 2.7.1.2). Catalysed by glucokinase: HUE98_15865.
2) alpha-D-Glucose 6-phosphate <=> D-Glucose 1-phosphate. D-Glucose 1-phosphate <=> alpha-D-Glucose 6-phosphate (R00959, EC 5.4.2.2). Catalysed by phosphoglucomutase: HUE98_17015.
3) D-Glucose 1-phosphate <=> UDP-glucose. Reaction R00289. No gene is listed for this step.

[Further reactions]
- alpha-D-Galactose 1-phosphate <=> UDP-alpha-D-galactose. UDP-glucose + alpha-D-Galactose 1-phosphate <=> D-Glucose 1-phosphate + UDP-alpha-D-galactose (R00955, EC 2.7.7.12). Catalysed by UDPglucose--hexose-1-phosphate uridylyltransferase: galT (HUE98_14875).
- UDP-glucose <=> UDP-alpha-D-galactose (R00291, EC 5.1.3.2). Catalysed by UDP-glucose 4-epimerase: HUE98_09450, galE (HUE98_16200).
- UDP-N-acetyl-alpha-D-glucosamine <=> UDP-N-acetyl-D-mannosamine (R00420, EC 5.1.3.14). Catalysed by UDP-N-acetylglucosamine 2-epimerase (non-hydrolysing): wecB (HUE98_03030).
- alpha-D-Glucose 6-phosphate <=> beta-D-Fructose 6-phosphate (R02740, EC 5.3.1.9). Catalysed by glucose-6-phosphate isomerase: HUE98_02230.
- alpha-D-Glucose 6-phosphate <=> D-Fructose 6-phosphate (R13199, EC 5.3.1.9). Catalysed by glucose-6-phosphate isomerase: HUE98_02230.
- D-Glucose 1-phosphate <=> ADP-glucose. ATP + D-Glucose 1-phosphate <=> Diphosphate + ADP-glucose (R00948, EC 2.7.7.27). Catalysed by glucose-1-phosphate adenylyltransferase: glgD (HUE98_11670), HUE98_11675.
- D-Glucose 1-phosphate <=> CDP-glucose. CTP + D-Glucose 1-phosphate <=> Diphosphate + CDP-glucose (R00956, EC 2.7.7.33). Catalysed by glucose-1-phosphate cytidylyltransferase: rfbF (HUE98_17045).
- GDP-L-fucose <=> GDP-4-dehydro-6-deoxy-D-mannose. GDP-L-fucose + NADP+ <=> GDP-4-dehydro-6-deoxy-D-mannose + NADPH + H+ (R05692, EC 1.1.1.271). Catalysed by GDP-L-fucose synthase: HUE98_17020.

[Other genes on the map]
- HUE98_09490: nucleotide sugar dehydrogenase [K13015; EC 1.1.1.136]
- HUE98_16970: polysaccharide biosynthesis protein [K15894; EC 4.2.1.115]
- gmd (HUE98_17025): GDP-mannose 4,6-dehydratase [K01711; EC 4.2.1.47]
- HUE98_16880: GDP-mannose 4,6-dehydratase [K15856; EC 1.1.1.281]
- rfbG (HUE98_17040): CDP-glucose 4,6-dehydratase [K01709; EC 4.2.1.45]

[Modules complete in this genome]
- UDP-GlcNAc biosynthesis, prokaryotes, Fru-6P => UDP-GlcNAc (M00909)
- UDP-MurNAc biosynthesis, Fru-6P => UDP-MurNAc (M00995)
- UDP-GlcA/GalA biosynthesis, UDP-Glc => UDP-GlcA => UDP-GalA (M00999)
- GDP-Man biosynthesis, Fru-6P => GDP-Man (M01000)
